Target: GYPC
Organism: Homo sapiens
Evidence: text mining, prediction, high-throughput screens or automatic expansion of pathway diagrams; not curated as such by hand
Identifier: P04921
Protein name: Glycophorin-C

Text-mined or predicted regulation:
- Transcription factors without a cited paper, each regulates transcription of GYPC: CEBPA, CTCF, EGR1, FOS, MITF, STAT1, TFAP2C, VDR [PAZAR, DoRothEA confidence D]; E2F4, SP1 [RegNetwork, TRED, DoRothEA confidence D]; EP300 [ENCODE-distal]; ETS1 [ARACNe-GTEx, PAZAR, DoRothEA confidence D]; FOXK2, NFKB1, ZNF274, ZNF318, ZNF589 [ReMap, DoRothEA confidence D]; GATA1 [ENCODE-proximal]; LYL1 [ARACNe-GTEx, ReMap, DoRothEA confidence C]